Glycerophospholipid metabolism in unclassified Prevotellaceae (metagenomic species pangenome msp_0920)
Subsystem of Gut microbiome atlas model msp_0920, a genome-scale metabolic model of unclassified Prevotellaceae (metagenomic species pangenome msp_0920). It holds 7 reactions.
The model file names no subsystems; reactions are grouped by the subsystem or pathway that their identifiers have in BiGG, VMH, KEGG or MetaCyc, so a group may be only a fragment of its pathway.

1. sn-Glycero-3-phosphocholine glycerophosphohydrolase, EC 3.1.4.2, 3.1.4.46
   H2O + Glycerophosphocholine -> Glycerol-3-phosphate + Choline  (cytosol)

2. sn-Glycerol-3-phosphate:(acceptor) 2-oxidoreductase, EC 1.1.99.5
   FAD + Glycerol-3-phosphate <-> Glycerone-phosphate + FADH2  (cytosol)

3. sn-Glycerol-3-phosphate:NADP+ 2-oxidoreductase, EC 1.1.1.261, 1.1.1.94
   NADPH + H+ + Glycerone-phosphate -> NADP + Glycerol-3-phosphate  (cytosol)

4. sn-Glycero-3-phosphoethanolamine glycerophosphohydrolase, EC 3.1.4.2, 3.1.4.46
   H2O + Glycerophosphoethanolamine -> Glycerol-3-phosphate + Aminoethanol  (cytosol)

5. CTP:phosphatidate cytidyltransferase, EC 2.7.7.41
   CTP + 1,2-diacyl-sn-glycerol 3-phosphate <-> PPi + CDP-diacylglycerol  (cytosol)

6. Phsophatidyl-L-serine carboxy-lyase, EC 4.1.1.65
   H+ + ps_BS -> CO2 + Phosphatidylethanolamine  (cytosol)

7. cardiolipin synthase, EC 2.7.8.-
   2 Phosphatidylglycerol <-> Glycerol + Cardiolipin  (cytosol)